MapMan bin: Vesicle trafficking > post-Golgi trafficking > clathrin coated vesicle (CCV) machinery > AP-1 trans-Golgi network cargo adaptor complex > large subunit beta (AP1/2B)
Species: Utricularia gibba
Database: MapMan bin assignment (PLAZA 5.0)
Identifier: 22.3.1.2.2
Parent bin: Vesicle trafficking > post-Golgi trafficking > clathrin coated vesicle (CCV) machinery > AP-1 trans-Golgi network cargo adaptor complex

Genes assigned to this bin (1):
- unitig_62.g23539
